Nucleotide metabolism > pyrimidines > de novo biosynthesis > dihydroorotate dehydrogenase
Ananas comosus, MapMan bin assignment (PLAZA 5.0)

Identifier: 6.2.1.4
Parent bin: Nucleotide metabolism > pyrimidines > de novo biosynthesis

Genes assigned to this bin (1):
- LOC109713510 (dihydroorotate dehydrogenase (quinone), mitochondrial)
